Organism: Caldicellulosiruptor obsidiansis OB47. Proteins placed by automatic annotation (unreviewed entries).

Sub-pathway: D-alanine from L-alanine
Step 1 of 1: alanine racemase (EC 5.1.1.1). Genes: alr (COB47_1711, D9TFM0)
  L-alanine = D-alanine [RHEA:20249]

Pathway: D-alanine biosynthesis (amino-acid biosynthesis) in Caldicellulosiruptor obsidiansis OB47.
